# Protein translocation > chloroplast > inner envelope Sec2 post-import insertion system > component SecY2

Organism: Chenopodium quinoa
Source: MapMan bin assignment (MapMan store resource 546)

Genes assigned to this bin (2):
- aur62018058-ra
- aur62015257-ra

Identifier: 23.1.4.2
Parent bin: Protein translocation > chloroplast > inner envelope Sec2 post-import insertion system
